One subsystem of Gut microbiome atlas model msp_0793, a genome-scale metabolic model of unclassified Clostridiales Family XIII. Incertae Sedis (metagenomic species pangenome msp_0793): 3 reactions.
The model file names no subsystems; reactions are grouped by the subsystem or pathway that their identifiers have in BiGG, VMH, KEGG or MetaCyc, so a group may be only a fragment of its pathway.

reaction | equation | compartment | EC | gene rule | PMID
ATP:carbamate phosphotransferase | ADP + Carbamoylphosphate => ATP + H+ + Carbamate | cytosol | 2.7.2.2 | - | -
ammonia:ferricytochrome-c oxidoreductase | 2 H2O + NH3 + 6 Cytochrome c3+ => 8 H+ + Nitrite + 6 Cytochrome c2+ | cytosol | 1.7.2.2 | - | -
ethylnitronate:oxygen 2-oxidoreductase (nitrite-forming) | O2 + FMNH2 + Ethylnitronate => H2O + FMN + Acetaldehyde + Nitrite | cytosol | 1.13.12.16 | - | -

Subsystem: Nitrogen metabolism